# Protein modification > phosphorylation > TKL protein kinase superfamily > protein kinase (MAP3K-RAF)

Organism: Physcomitrium patens
Source: MapMan bin assignment (PLAZA 5.0)

Genes assigned to this bin (36):
LOC112273305 LOC112274059 LOC112274110 LOC112274913 LOC112279362 LOC112282308 LOC112283145 LOC112284617 LOC112284638 LOC112284719 LOC112285714 LOC112286350 LOC112286788 LOC112287122 LOC112287826 LOC112287833 LOC112288454 LOC112288795 LOC112288891 LOC112289239 LOC112289323 LOC112289529 LOC112290178 LOC112290957 LOC112291100
LOC112291981 LOC112292346 LOC112293103 LOC112293462 LOC112294778 LOC112294926 LOC112295305 LOC112296121 Pp3c14_25240 Pp3c3_36760 Pp3c3_36775

Identifier: 18.4.1.30
Parent bin: Protein modification > phosphorylation > TKL protein kinase superfamily
